A KEGG organism pathway
Organism: Corynebacterium belfantii (Prokaryotes > Bacteria > Actinomycetota > Corynebacterium)
Derived from the reference map by orthology, which does not show that the pathway is active here.

[Reaction sequence 1]
(1) L-Aspartate => 4-Phospho-L-aspartate. ATP + L-Aspartate <=> ADP + 4-Phospho-L-aspartate (R00480, EC 2.7.2.4). Catalysed by aspartate kinase: ABMV07_01280.
(2) 4-Phospho-L-aspartate => L-Aspartate 4-semialdehyde. L-Aspartate 4-semialdehyde + Orthophosphate + NADP+ <=> 4-Phospho-L-aspartate + NADPH + H+ (R02291, EC 1.2.1.11). Catalysed by aspartate-semialdehyde dehydrogenase: ABMV07_01285.
(3) L-Aspartate 4-semialdehyde <=> L-Homoserine. L-Homoserine + NAD+ <=> L-Aspartate 4-semialdehyde + NADH + H+ (R01773, EC 1.1.1.3). Catalysed by homoserine dehydrogenase: ABMV07_05680. Alternatively: L-Homoserine + NADP+ <=> L-Aspartate 4-semialdehyde + NADPH + H+ (R01775, EC 1.1.1.3). Catalysed by homoserine dehydrogenase: ABMV07_05680.
(4) L-Homoserine => O-Phospho-L-homoserine. ATP + L-Homoserine <=> ADP + O-Phospho-L-homoserine (R01771, EC 2.7.1.39). Catalysed by homoserine kinase: thrB (ABMV07_05685).
(5) O-Phospho-L-homoserine => L-Threonine. O-Phospho-L-homoserine + H2O <=> L-Threonine + Orthophosphate (R01466, EC 4.2.3.1). Catalysed by threonine synthase: thrC (ABMV07_09255).

[Reaction sequence 2]
(1) 3-Phospho-D-glycerate <=> 3-Phosphonooxypyruvate. 3-Phospho-D-glycerate + NAD+ <=> 3-Phosphonooxypyruvate + NADH + H+ (R01513, EC 1.1.1.95). Catalysed by D-3-phosphoglycerate dehydrogenase / 2-oxoglutarate reductase: serA (ABMV07_06125).
(2) 3-Phosphonooxypyruvate <=> O-Phospho-L-serine. O-Phospho-L-serine + 2-Oxoglutarate <=> 3-Phosphonooxypyruvate + L-Glutamate (R04173, EC 2.6.1.52). Catalysed by phosphoserine aminotransferase: serC (ABMV07_04535).
(3) O-Phospho-L-serine => L-Serine. O-Phospho-L-serine + H2O <=> L-Serine + Orthophosphate (R00582, EC 3.1.3.3). Catalysed by phosphoserine phosphatase: serB (ABMV07_10705).

[Reaction sequence 3]
(1) Choline => Betaine aldehyde. Choline + Acceptor <=> Betaine aldehyde + Reduced acceptor (R01025, EC 1.1.99.1). Catalysed by choline dehydrogenase: betA (ABMV07_12750).
(2) Betaine aldehyde => Betaine. Betaine aldehyde + NAD+ + H2O <=> Betaine + NADH + 2 H+ (R02565, EC 1.2.1.8). Catalysed by betaine-aldehyde dehydrogenase: ABMV07_12740. Alternatively: Betaine aldehyde + NADP+ + H2O <=> Betaine + NADPH + 2 H+ (R02566, EC 1.2.1.8). Catalysed by betaine-aldehyde dehydrogenase: ABMV07_12740.

[Further reactions]
* Glycine <=> L-Serine. 5,10-Methylenetetrahydrofolate + Glycine + H2O <=> Tetrahydrofolate + L-Serine (R00945, EC 2.1.2.1). Catalysed by glycine hydroxymethyltransferase: glyA (ABMV07_05130).
* L-Serine => Pyruvate. L-Serine <=> Pyruvate + Ammonia (R00220, EC 4.3.1.17, 4.3.1.19). Catalysed by L-serine dehydratase: ABMV07_02430, ABMV07_07580; threonine dehydratase: ilvA (ABMV07_08860).
* Dihydrolipoylprotein => Lipoylprotein. Dihydrolipoylprotein + NAD+ <=> Lipoylprotein + NADH + H+ (R03815, EC 1.8.1.4). Catalysed by dihydrolipoyl dehydrogenase: lpdA (ABMV07_01785).
* L-Threonine => 2-Oxobutanoate. L-Threonine <=> 2-Oxobutanoate + Ammonia (R00996, EC 4.3.1.19). Catalysed by threonine dehydratase: ilvA.
* L-Serine => L-Tryptophan. L-Serine + Indoleglycerol phosphate <=> L-Tryptophan + D-Glyceraldehyde 3-phosphate + H2O (R02722, EC 4.2.1.20). Catalysed by tryptophan synthase alpha chain: trpA (ABMV07_13800); tryptophan synthase beta chain: trpB (ABMV07_13755), trpB (ABMV07_13795).
* D-Glycerate => 2-Phospho-D-glycerate. D-Glycerate + ATP <=> 2-Phospho-D-glycerate + ADP (R08572, EC 2.7.1.165). Catalysed by glycerate 2-kinase: ABMV07_08705.
* 2-Phospho-D-glycerate <=> 3-Phospho-D-glycerate (R01518, EC 5.4.2.11). Catalysed by 2,3-bisphosphoglycerate-dependent phosphoglycerate mutase: ABMV07_01885.

The pathway described above: Glycine, serine and threonine metabolism - Corynebacterium belfantii
KEGG pathway cbel00260
Class: Metabolism > Amino acid metabolism

[Modules complete in this genome]
* Serine biosynthesis, glycerate-3P => serine (M00020)
* Threonine biosynthesis, aspartate => homoserine => threonine (M00018)
* Betaine biosynthesis, choline => betaine (M00555)
